# Protein modification > phosphorylation > TKL protein kinase superfamily > protein kinase (LRR-IX)

Organism: Malus domestica
Source: MapMan bin assignment (PLAZA 5.0)

Genes assigned to this bin (7):
MD03G1154600, MD04G1019100, MD12G1040200, MD13G1017200, MD14G1038700, MD16G1015200, MD17G1262700

Identifier: 18.4.1.9
Parent bin: Protein modification > phosphorylation > TKL protein kinase superfamily
